Pathway: Starch and sucrose metabolism - Ligilactobacillus ruminis
KEGG pathway lrm00500
Organism: Ligilactobacillus ruminis (Prokaryotes > Bacteria > Bacilli > Ligilactobacillus)
The steps and any description are KEGG's general ones. This genome's genes are matched to them by orthology.
Class: Metabolism > Carbohydrate metabolism

## Glycogen biosynthesis, glucose-1P => glycogen/starch (module M00854, complete in this genome)
1. D-Glucose 1-phosphate => UDP-glucose. UTP + D-Glucose 1-phosphate <=> Diphosphate + UDP-glucose (R00289, EC 2.7.7.9). Catalysed by UTP--glucose-1-phosphate uridylyltransferase: galU (LRC_06790).
2. UDP-glucose => Amylose. Reaction R00292. No gene is listed for this step.
3. From the substrate of step 1: D-Glucose 1-phosphate => ADP-glucose. ATP + D-Glucose 1-phosphate <=> Diphosphate + ADP-glucose (R00948, EC 2.7.7.27). Catalysed by glucose-1-phosphate adenylyltransferase: glgC (LRC_15280).
4. ADP-glucose => Amylose. ADP-glucose + Amylose <=> ADP + Amylose (R02421, EC 2.4.1.21). Catalysed by starch synthase: glgA (LRC_15270).
5. Amylose <=> Starch (R02110, EC 2.4.1.18). Catalysed by 1,4-alpha-glucan branching enzyme: glgB (LRC_15300).

## Further reactions
D-Glucose 1-phosphate <=> D-Glucose 6-phosphate (R08639, EC 5.4.2.2). Catalysed by phosphoglucomutase: LRC_06250.
D-Glucose => D-Glucose 6-phosphate. ATP + D-Glucose <=> ADP + D-Glucose 6-phosphate (R00299, EC 2.7.1.2). Catalysed by glucokinase: glcA (LRC_12350).
beta-D-Glucose 1-phosphate <=> D-Glucose 6-phosphate (R11310, EC 5.4.2.6). Catalysed by beta-phosphoglucomutase: LRC_19130.
D-Glucose 6-phosphate <=> D-Fructose 6-phosphate (R00771, EC 5.3.1.9). Catalysed by glucose-6-phosphate isomerase: pgi (LRC_14880).
Cellobiose => 6-Phospho-beta-D-glucosyl-(1,4)-D-glucose. Protein N(pi)-phospho-L-histidine + Cellobiose <=> Protein histidine + 6-Phospho-beta-D-glucosyl-(1,4)-D-glucose (R11172, EC 2.7.1.205). Catalysed by cellobiose PTS system EIIA component: LRC_02260, LRC_19610; cellobiose PTS system EIIB component: LRC_02250, LRC_19620; cellobiose PTS system EIIC component: pts (LRC_01970), lacE (LRC_02240), LRC_17830.
6-Phospho-beta-D-glucosyl-(1,4)-D-glucose => D-Glucose 6-phosphate + D-Glucose. 6-Phospho-beta-D-glucosyl-(1,4)-D-glucose + H2O <=> D-Glucose + D-Glucose 6-phosphate (R00839, EC 3.2.1.86). Catalysed by 6-phospho-beta-glucosidase: bglA (LRC_02230), bgl (LRC_02290), LRC_19590, LRC_19640.
Starch <=> Dextrin + Maltose (R02112, EC 3.2.1.133). Catalysed by cyclomaltodextrinase / maltogenic alpha-amylase / neopullulanase: amyA (LRC_15250), LRC_18700, LRC_18750.
Maltose => D-Glucose. Maltose + H2O <=> 2 D-Glucose (R00028, EC 3.2.1.20). Catalysed by alpha-glucosidase: LRC_18760.
Maltose => D-Glucose + beta-D-Glucose 1-phosphate. Maltose + Orthophosphate <=> D-Glucose + beta-D-Glucose 1-phosphate (R01555, EC 2.4.1.8). Catalysed by maltose phosphorylase: LRC_19140.
Maltose => Maltose 6'-phosphate. Protein N(pi)-phospho-L-histidine + Maltose <=> Protein histidine + Maltose 6'-phosphate (R04111, EC 2.7.1.208). Catalysed by maltose PTS system EIICB or EIICBA component: LRC_18820.
Maltose 6'-phosphate => Maltose. Maltose 6'-phosphate + H2O <=> Maltose + Orthophosphate (R10486, EC 3.1.3.90). Catalysed by maltose 6'-phosphate phosphatase: LRC_18810.
Cyclomaltodextrin => Maltodextrin. Cyclomaltodextrin + H2O <=> Maltodextrin (R03122, EC 3.2.1.54). Catalysed by cyclomaltodextrinase / maltogenic alpha-amylase / neopullulanase: amyA, LRC_18700, LRC_18750.
Maltodextrin => Maltose. Maltodextrin + H2O <=> Maltose (R11262, EC 3.2.1.133). Catalysed by cyclomaltodextrinase / maltogenic alpha-amylase / neopullulanase: amyA, LRC_18700, LRC_18750.
Sucrose => D-Glucose + D-Fructose. Sucrose + H2O <=> D-Fructose + D-Glucose (R00801, EC 3.2.1.20, 3.2.1.26). Catalysed by alpha-glucosidase: LRC_18760; beta-fructofuranosidase: LRC_18790.
D-Fructose => D-Fructose 6-phosphate. ATP + D-Fructose <=> ADP + D-Fructose 6-phosphate (R00760, EC 2.7.1.4). Catalysed by fructokinase: scrK (LRC_01710).
Sucrose => Sucrose 6-phosphate. Sucrose + Protein N(pi)-phospho-L-histidine <=> Sucrose 6-phosphate + Protein histidine (R00811, EC 2.7.1.211). Catalysed by sucrose PTS system EIIBCA or EIIBC component: LRC_18780.
Sucrose 6-phosphate => D-Fructose + D-Glucose 6-phosphate. Sucrose 6-phosphate + H2O <=> D-Fructose + D-Glucose 6-phosphate (R03921, EC 3.2.1.26). Catalysed by beta-fructofuranosidase: LRC_18790.

## Modules complete in this genome
Glycogen biosynthesis, glucose-1P => glycogen/starch (M00854)
